# Phytohormone action > gibberellin > biosynthesis > gibberellin 20-oxidase

Organism: Eragrostis curvula
Source: MapMan bin assignment (PLAZA 5.0)

Genes assigned to this bin (6):
EJB05_15119 EJB05_15177 EJB05_18208 EJB05_03678 EJB05_35593 EJB05_35575

Identifier: 11.6.1.5
Parent bin: Phytohormone action > gibberellin > biosynthesis
